# GRIA3
Organism: Sus scrofa

Ligands in cell-cell communication lists:
PRRT1: listed by ConnectomeDB2025; inferred from the human pair; PMID 34408636